(R)-pantothenate biosynthesis in Aquimarina aggregata

Class: Cofactor biosynthesis. Proteins placed by automatic annotation (unreviewed entries).

Sub-pathway: (R)-pantoate from 3-methyl-2-oxobutanoate
Step 1 of 2: 3-methyl-2-oxobutanoate hydroxymethyltransferase (EC 2.1.2.11). Genes: panB (AWE51_21035, A0A162FD53)
  (6R)-5,10-methylene-5,6,7,8-tetrahydrofolate + 3-methyl-2-oxobutanoate + H2O = 2-dehydropantoate + (6S)-5,6,7,8-tetrahydrofolate [RHEA:11824]
Step 2 of 2: 2-dehydropantoate 2-reductase (EC 1.1.1.169). Genes: AWE51_09745 (A0A162F9K9), AWE51_01320 (A0A163C715)
  (R)-pantoate + NADP(+) = 2-dehydropantoate + NADPH + H(+) [RHEA:16233]

Sub-pathway: beta-alanine from L-aspartate
Step 1 of 1: aspartate 1-decarboxylase (EC 4.1.1.11). Genes: panD (AWE51_09195, A0A162ZHZ9)
  L-aspartate + H(+) = beta-alanine + CO2 [RHEA:19497]

Sub-pathway: (R)-pantothenate from (R)-pantoate and beta-alanine
Step 1 of 1: pantoate--beta-alanine ligase (AMP-forming) (EC 6.3.2.1). Genes: panC (AWE51_09200, A0A162ZV07)
  (R)-pantoate + beta-alanine + ATP = (R)-pantothenate + AMP + diphosphate + H(+) [RHEA:10912]
